Hydroxycinnamic acid serotonin amides biosynthesis

Organism: Eragrostis tef
Source: Plant Reactome R-ETE-1119344; GO: obsolete serotonin biosynthetic process from L-tryptophan (GO:0006587)

Inferred computationally, by protein orthology, from the curated rice pathway; names of forms and residue numbers follow that pathway's proteins.

Part of: Secondary metabolism

Steps (the source gives no order):

1. Aromatic-L-amino-acid decarboxylase
Reaction: L-Trp => CO2 + tryptamine
Compartment: cytosol
Catalysed by: Tryptophan decarboxylase, aromatic-L-amino-acid decarboxylase activity (EC 4.1.1.28)
Where:
  L-Trp = L-tryptophan zwitterion
  Tryptophan decarboxylase = any of Homologues of Tryptophan decarboxylase (LOC_OS08G04560.1), Homologues of Tryptophan decarboxylase (LOC_OS01G56380.1), Homologues of Tryptophan decarboxylase (LOC_OS10G26110.1), Homologues of Tryptophan decarboxylase (LOC_OS08G04540.1), Homologues of Tryptophan decarboxylase (LOC_OS07G25590.1)
  Homologues of Tryptophan decarboxylase (LOC_OS08G04560.1) = any of Et_7A_050728, Et_7B_056011
  Homologues of Tryptophan decarboxylase (LOC_OS01G56380.1) = any of Et_6B_050127, Et_6A_048054, Et_6A_046197, Et_4B_038660, Et_7B_055679, Et_4A_034531, Et_3B_027527, Et_7B_055505
  Homologues of Tryptophan decarboxylase (LOC_OS10G26110.1) = any of Et_1A_006184, Et_1B_013801, Et_1B_009994
  Homologues of Tryptophan decarboxylase (LOC_OS08G04540.1) = any of Et_8B_058726, Et_8A_058153, Et_6B_048349
  Homologues of Tryptophan decarboxylase (LOC_OS07G25590.1) = any of Et_5A_040934, Et_5B_043597, Et_5B_043589, Et_5A_040915
Leads on, in another pathway, to: Strictosidine synthase (in Secologanin and strictosidine biosynthesis); tryptamine+H2O+O2->ammonia+indole acetaldehyde+H2O2 (in IAA biosynthesis I); tryptamine+O2+NADPH->N-hydroxyl-tryptamine+H2O+NADP+ (in IAA biosynthesis I)

2. serotonin+caffeoyl-CoA->H++caffeoylserotonin+coenzyme A
Reaction: 5HT + caffeoyl-CoA => H+ + caffeoylserotonin + CoA-SH
Compartment: cytosol
Catalysed by: Homologues of Serotonin N-hydroxycinnamoyltransferase (LOC_OS03G05710.1), hydroxycinnamoyltransferase activity
Where:
  5HT = serotonin(1+)
  CoA-SH = coenzyme A(4-)
  Homologues of Serotonin N-hydroxycinnamoyltransferase (LOC_OS03G05710.1) = any of Et_4B_039616, Et_4A_035476

3. feruloyl-CoA+serotonin->H++feruloylserotonin+coenzyme A
Reaction: feruloyl-CoA + 5HT => H+ + feruloylserotonin + CoA-SH
Compartment: cytosol
Where:
  feruloyl-CoA = trans-feruloyl-CoA

4. 4-coumaroyl-CoA+serotonin->H++p-coumaroylserotonin+coenzyme A
Reaction: 4-coumaroyl-CoA + 5HT => H+ + p-coumaroylserotonin + CoA-SH
Compartment: cytosol

5. serotonin+(E)-cinnamoyl-CoA->H++cinnamoylserotonin+coenzyme A
Reaction: 5HT + (E)-cinnamoyl-CoA => H+ + cinnamoylserotonin + CoA-SH
Compartment: cytosol

Participating genes (22): Et_1A_006184, Et_1B_009994, Et_1B_013801, Et_3B_027527, Et_4A_034531, Et_4A_035476, Et_4B_038660, Et_4B_039616, Et_5A_040915, Et_5A_040934, Et_5B_043589, Et_5B_043597, Et_6A_046197, Et_6A_048054, Et_6B_048349, Et_6B_050127, Et_7A_050728, Et_7B_055505, Et_7B_055679, Et_7B_056011, Et_8A_058153, Et_8B_058726